Organism: Corynebacterium aquilae DSM 44791. Proteins placed by automatic annotation (unreviewed entries).

Sub-pathway: glycine from L-serine
Step 1 of 1: glycine hydroxymethyltransferase (EC 2.1.2.1). Genes: glyA (CAQU_04425, A0A1L7CF33)
  (6R)-5,10-methylene-5,6,7,8-tetrahydrofolate + glycine + H2O = (6S)-5,6,7,8-tetrahydrofolate + L-serine [RHEA:15481]

Pathway: glycine biosynthesis (amino-acid biosynthesis) in Corynebacterium aquilae DSM 44791.
